TCA cycle in Sphingobacterium paucimobilis HER1398
Subsystem of EMBL GEMs Sphingobacterium paucimobilis HER1398, a genome-scale metabolic model of Sphingobacterium paucimobilis HER1398. It holds 3 reactions and 4 genes.
The model file names no subsystems; reactions are grouped by the subsystem or pathway that their identifiers have in BiGG, VMH, KEGG or MetaCyc, so a group may be only a fragment of its pathway.

reaction | equation | compartment | EC | gene rule | PMID
Pyruvate carboxylase | ATP + Bicarbonate + Pyruvate -> ADP + H+ + Oxaloacetate + Phosphate | cytosol | 6.4.1.1 | WP_021070465.1 | -
Pyruvate dehydrogenase (dihydrolipoamide dehydrogenase) reversible | NAD+ + Dihydrolipoamide -> H+ + NADH + Lipoamide | cytosol | 1.8.1.4 | WP_021071460.1 or WP_021071463.1 | -
Oxoglutarate dehydrogenase (lipoamide) | 2-Oxoglutarate + H+ + Lipoamide <-> CO2 + S Succinyldihydrolipoamide | cytosol | 1.2.4.2 | WP_021070067.1 | -

Genes: WP_021070067.1, WP_021070465.1, WP_021071460.1, WP_021071463.1